L-lysine biosynthesis via DAP pathway in Neolewinella aurantiaca

Class: Amino-acid biosynthesis. Proteins placed by automatic annotation (unreviewed entries).

Sub-pathway: (S)-tetrahydrodipicolinate from L-aspartate
Step 1 of 4: aspartate kinase (EC 2.7.2.4). Genes: FUA23_14970 (A0A5C7FDX5)
  L-aspartate + ATP = 4-phospho-L-aspartate + ADP [RHEA:23776]
Step 1 of 4: aspartate kinase (EC 2.7.2.4); homoserine dehydrogenase (EC 1.1.1.3). Genes: thrA (FUA23_05890, A0A5C7FW71)
  L-aspartate + ATP = 4-phospho-L-aspartate + ADP [RHEA:23776]
  L-homoserine + NADP(+) = L-aspartate 4-semialdehyde + NADPH + H(+) [RHEA:15761]
  L-homoserine + NAD(+) = L-aspartate 4-semialdehyde + NADH + H(+) [RHEA:15757]
Step 2 of 4: aspartate-semialdehyde dehydrogenase (EC 1.2.1.11). Genes: asd (FUA23_20925, A0A5C7F304)
  L-aspartate 4-semialdehyde + phosphate + NADP(+) = 4-phospho-L-aspartate + NADPH + H(+) [RHEA:24284]
Step 3 of 4: 4-hydroxy-tetrahydrodipicolinate synthase (EC 4.3.3.7). Genes: dapA (FUA23_13525, A0A5C7FRE3)
  L-aspartate 4-semialdehyde + pyruvate = (2S,4S)-4-hydroxy-2,3,4,5-tetrahydrodipicolinate + H2O + H(+) [RHEA:34171]
Step 4 of 4: 4-hydroxy-tetrahydrodipicolinate reductase (EC 1.17.1.8). Genes: dapB (FUA23_08675, A0A5C7FIV8)
  (S)-2,3,4,5-tetrahydrodipicolinate + NADP(+) + H2O = (2S,4S)-4-hydroxy-2,3,4,5-tetrahydrodipicolinate + NADPH + H(+) [RHEA:35331]
  (S)-2,3,4,5-tetrahydrodipicolinate + NAD(+) + H2O = (2S,4S)-4-hydroxy-2,3,4,5-tetrahydrodipicolinate + NADH + H(+) [RHEA:35323]

Sub-pathway: DL-2,6-diaminopimelate from LL-2,6-diaminopimelate
Step 1 of 1: diaminopimelate epimerase (EC 5.1.1.7). Genes: dapF (FUA23_18505, A0A5C7FJQ5)
  (2S,6S)-2,6-diaminopimelate = meso-2,6-diaminopimelate [RHEA:15393]

Sub-pathway: L-lysine from DL-2,6-diaminopimelate
Step 1 of 1: diaminopimelate decarboxylase (EC 4.1.1.20). Genes: lysA (FUA23_21490, A0A5C7F5D3)
  meso-2,6-diaminopimelate + H(+) = L-lysine + CO2 [RHEA:15101]
